UMP biosynthesis via salvage pathway in Grimontia marina

Class: Pyrimidine metabolism. Proteins placed by automatic annotation (unreviewed entries).

Sub-pathway: UMP from uridine
Step 1 of 1: uridine/cytidine kinase (EC 2.7.1.48). Genes: udk (GMA8713_01034, A0A128EZ90)
  cytidine + ATP = CMP + ADP + H(+) [RHEA:24674]
  uridine + ATP = UMP + ADP + H(+) [RHEA:16825]

Sub-pathway: uracil from uridine (phosphorylase route)
Step 1 of 1: uridine phosphorylase (EC 2.4.2.3); pyrimidine-nucleoside phosphorylase (EC 2.4.2.2). Genes: udp (GMA8713_03841, A0A128FGA1)
  uridine + phosphate = alpha-D-ribose 1-phosphate + uracil [RHEA:24388]

Sub-pathway: UMP from uracil
Step 1 of 1: uracil phosphoribosyltransferase (EC 2.4.2.9). Genes: upp (GMA8713_02464, A0A128F8D0)
  UMP + diphosphate = 5-phospho-alpha-D-ribose 1-diphosphate + uracil [RHEA:13017]
